Clusters of the STRING functional association network
Organism: Manihot esculenta

Mixed, incl. Spliceosomal complex assembly, and Pattern recognition receptor signaling pathway: A0A251IZP5, A0A251JXU2, A0A251K549, A0A2C9UJ66, A0A2C9UT07, A0A2C9V1Q1, A0A2C9V884, A0A2C9VAF1, A0A2C9VC31, A0A2C9VE68, A0A2C9VEA0, A0A2C9VHJ2, A0A2C9VRZ2, A0A2C9W5X3, A0A2C9W8G4, A0A2C9W9B9, A0A2C9WCE6, A0A2C9WEI2, A0A2C9WL20
Mixed, incl. Spliceosomal complex assembly, and Pattern recognition receptor signaling pathway: A0A251JXU2, A0A251K549, A0A2C9UJ66, A0A2C9UT07, A0A2C9V1Q1, A0A2C9V884, A0A2C9VAF1, A0A2C9VE68, A0A2C9VEA0, A0A2C9VRZ2, A0A2C9W5X3, A0A2C9W8G4, A0A2C9WL20
Spliceosomal complex assembly, and Protein serine/threonine/tyrosine kinase activity: A0A2C9UJ66, A0A2C9UT07, A0A2C9V1Q1, A0A2C9V884, A0A2C9VE68, A0A2C9VRZ2
G-patch domain, and Trihelix transcription factor ASIL1/2-like: A0A251IZP5, A0A2C9VC31, A0A2C9VHJ2, A0A2C9W9B9, A0A2C9WCE6
Glycolipid transfer protein domain, and Organic solute transporter Ostalpha: A0A2C9UB56, A0A2C9UG51, A0A2C9UKL7, A0A2C9UTD5, A0A2C9VNI9
Mixed, incl. Major facilitator superfamily, and Transmembrane protein 230: A0A251JVP1, A0A251K019, A0A251K1Q2, A0A251KCM8, A0A251LTW9, A0A2C9TZL4, A0A2C9TZV9, A0A2C9U213, A0A2C9U406, A0A2C9U725, A0A2C9UC08, A0A2C9UHH8, A0A2C9UI99, A0A2C9UIY1, A0A2C9UJ40, A0A2C9ULS9, A0A2C9URK9, A0A2C9UU69, A0A2C9UUU5, A0A2C9UWI1, A0A2C9V178, A0A2C9V3Z9, A0A2C9V4X6, A0A2C9V689, A0A2C9V7T3, A0A2C9V8M9, A0A2C9V926, A0A2C9VA11, A0A2C9VAI1, A0A2C9VEM3, A0A2C9VMM6, A0A2C9VNS5, A0A2C9VRW5, A0A2C9VW74, A0A2C9VWA6, A0A2C9VZB3, A0A2C9W9H6, A0A2C9WAY5, A0A2C9WB60, A0A2C9WF30, A0A2C9WGQ3, A0A2C9WHE5, A0A2C9WHV2, A0A2C9WI54, A0A2C9WJ11, A0A2C9WJ88, A0A2C9WM00
Mixed, incl. Major facilitator superfamily, and Nicotinate transport: A0A251K019, A0A251K1Q2, A0A251LTW9, A0A2C9TZL4, A0A2C9U213, A0A2C9U406, A0A2C9UC08, A0A2C9UHH8, A0A2C9UI99, A0A2C9UUU5, A0A2C9UWI1, A0A2C9V3Z9, A0A2C9V689, A0A2C9V7T3, A0A2C9V8M9, A0A2C9VAI1, A0A2C9VEM3, A0A2C9VNS5, A0A2C9VRW5, A0A2C9VW74, A0A2C9WAY5, A0A2C9WB60, A0A2C9WF30, A0A2C9WGQ3, A0A2C9WHE5, A0A2C9WHV2, A0A2C9WI54, A0A2C9WJ11, A0A2C9WJ88
Mixed, incl. Nicotinate transport, and Protein spinster-like: A0A251K019, A0A251K1Q2, A0A2C9TZL4, A0A2C9U213, A0A2C9U406, A0A2C9UHH8, A0A2C9UI99, A0A2C9UUU5, A0A2C9UWI1, A0A2C9V3Z9, A0A2C9V689, A0A2C9V7T3, A0A2C9V8M9, A0A2C9VAI1, A0A2C9VEM3, A0A2C9VNS5, A0A2C9VRW5, A0A2C9VW74, A0A2C9WF30, A0A2C9WGQ3, A0A2C9WHE5, A0A2C9WI54, A0A2C9WJ88
Mixed, incl. Nicotinate transport, and Ion channel regulatory protein UNC-93: A0A251K1Q2, A0A2C9TZL4, A0A2C9U406, A0A2C9UHH8, A0A2C9UI99, A0A2C9V3Z9, A0A2C9V7T3, A0A2C9V8M9, A0A2C9VAI1, A0A2C9VEM3, A0A2C9VNS5, A0A2C9VRW5, A0A2C9VW74, A0A2C9WF30, A0A2C9WGQ3, A0A2C9WHE5, A0A2C9WI54, A0A2C9WJ88
Mixed, incl. Nicotinate transport, and Ion channel regulatory protein UNC-93: A0A251K1Q2, A0A2C9UI99, A0A2C9V3Z9, A0A2C9V7T3, A0A2C9V8M9, A0A2C9VAI1, A0A2C9VNS5, A0A2C9VRW5, A0A2C9WGQ3, A0A2C9WHE5, A0A2C9WI54, A0A2C9WJ88
Ion channel regulatory protein UNC-93, and BRO1 domain-containing protein BROX: A0A251K1Q2, A0A2C9V3Z9, A0A2C9VAI1, A0A2C9VNS5, A0A2C9WJ88
Molybdate-anion transporter, and Macromolecule depalmitoylation: A0A251LTW9, A0A2C9UC08, A0A2C9WAY5, A0A2C9WB60, A0A2C9WHV2, A0A2C9WJ11
Mixed, incl. Transmembrane protein 230, and Protein retention in Golgi apparatus: A0A251JVP1, A0A251KCM8, A0A2C9U725, A0A2C9UIY1, A0A2C9UJ40, A0A2C9ULS9, A0A2C9URK9, A0A2C9UU69, A0A2C9V926, A0A2C9VA11, A0A2C9VMM6, A0A2C9VZB3, A0A2C9W9H6, A0A2C9WM00
Mixed, incl. Methyltransferase FkbM, and Domain of unknown function DUF3444: A0A2C9U725, A0A2C9UIY1, A0A2C9UJ40, A0A2C9UU69, A0A2C9V926, A0A2C9VA11
Transmembrane protein 230, and Protein retention in Golgi apparatus: A0A251KCM8, A0A2C9ULS9, A0A2C9URK9, A0A2C9VMM6, A0A2C9VZB3, A0A2C9W9H6, A0A2C9WM00
Mixed, incl. SOUL haem-binding protein, and Cytochrome b6f complex assembly: MANES_S052200, A0A251KUF6, A0A251KVH7, A0A251L1D7, A0A2C9U158, A0A2C9U468, A0A2C9U7N5, A0A2C9U8W3, A0A2C9UBR7, A0A2C9UCV5, A0A2C9UD60, A0A2C9UFC8, A0A2C9UIS5, A0A2C9UJK1, A0A2C9UNF8, A0A2C9URB7, A0A2C9USR1, A0A2C9UUG5, A0A2C9UZ99, A0A2C9V0T8, A0A2C9V331, A0A2C9V433, A0A2C9V5V2, A0A2C9V8D9, A0A2C9V9B9, A0A2C9V9G7, A0A2C9V9V3, A0A2C9VCV5, A0A2C9VGY3, A0A2C9VKF3, A0A2C9VKK1, A0A2C9VN93, A0A2C9VPU4, A0A2C9VQV0, A0A2C9VST7, A0A2C9VU50, A0A2C9VU72, A0A2C9VW77, A0A2C9VWC0, A0A2C9W001, A0A2C9W3F3, A0A2C9W4T1, A0A2C9W5I5, A0A2C9W5K6, A0A2C9W6I6, A0A2C9W8N2, A0A2C9W8Y9, A0A2C9W9Q3, A0A2C9WN44, A0A2C9WN72, A0A2C9WPF1, A0A2C9WRU6
Mixed, incl. SOUL haem-binding protein, and Cytochrome b6f complex assembly: MANES_S052200, A0A251KUF6, A0A251KVH7, A0A251L1D7, A0A2C9U158, A0A2C9U468, A0A2C9U7N5, A0A2C9UBR7, A0A2C9UCV5, A0A2C9UD60, A0A2C9UFC8, A0A2C9UIS5, A0A2C9UJK1, A0A2C9UNF8, A0A2C9USR1, A0A2C9V0T8, A0A2C9V331, A0A2C9V433, A0A2C9V8D9, A0A2C9V9B9, A0A2C9V9G7, A0A2C9V9V3, A0A2C9VCV5, A0A2C9VKF3, A0A2C9VKK1, A0A2C9VN93, A0A2C9VPU4, A0A2C9VQV0, A0A2C9VST7, A0A2C9VU50, A0A2C9VU72, A0A2C9VW77, A0A2C9W001, A0A2C9W3F3, A0A2C9W4T1, A0A2C9W5I5, A0A2C9W5K6, A0A2C9W6I6, A0A2C9W8N2, A0A2C9W8Y9, A0A2C9WN44, A0A2C9WN72
Mixed, incl. Cytochrome b6f complex assembly, and Phenazine biosynthesis PhzF protein: A0A251KUF6, A0A251L1D7, A0A2C9U158, A0A2C9U468, A0A2C9U7N5, A0A2C9UBR7, A0A2C9UCV5, A0A2C9UD60, A0A2C9UFC8, A0A2C9UIS5, A0A2C9V0T8, A0A2C9V331, A0A2C9V433, A0A2C9V9B9, A0A2C9V9V3, A0A2C9VKK1, A0A2C9VQV0, A0A2C9VU50, A0A2C9VU72, A0A2C9VW77, A0A2C9W3F3, A0A2C9W4T1, A0A2C9W5I5, A0A2C9W5K6, A0A2C9W6I6, A0A2C9W8N2, A0A2C9W8Y9, A0A2C9WN44, A0A2C9WN72
Mixed, incl. Cytochrome b6f complex assembly, and Alanine racemase, N-terminal: A0A251KUF6, A0A251L1D7, A0A2C9U7N5, A0A2C9UBR7, A0A2C9UCV5, A0A2C9UFC8, A0A2C9UIS5, A0A2C9V0T8, A0A2C9V331, A0A2C9V433, A0A2C9V9V3, A0A2C9VKK1, A0A2C9VQV0, A0A2C9VU72, A0A2C9VW77, A0A2C9W4T1, A0A2C9W8N2, A0A2C9W8Y9
Cytochrome b6f complex assembly, and Alanine racemase, N-terminal: A0A251L1D7, A0A2C9U7N5, A0A2C9UBR7, A0A2C9UFC8, A0A2C9V0T8, A0A2C9V331, A0A2C9V433, A0A2C9VKK1, A0A2C9VQV0, A0A2C9VW77, A0A2C9W4T1, A0A2C9W8N2, A0A2C9W8Y9
CCB3/YggT, and Alanine racemase, N-terminal: A0A2C9U7N5, A0A2C9UBR7, A0A2C9UFC8, A0A2C9VKK1, A0A2C9W4T1, A0A2C9W8N2, A0A2C9W8Y9
Mixed, incl. PIR2-like, helical domain, and Aurora kinase-like: MANES_S090300, A0A251J487, A0A251LC68, A0A2C9U3Y7, A0A2C9U9X1, A0A2C9UC46, A0A2C9UGU2, A0A2C9V083, A0A2C9V7S9, A0A2C9VA87, A0A2C9VHR7, A0A2C9VT82, A0A2C9W1K6, A0A2C9W7Y2, A0A2C9W9P6, A0A2C9WMQ2, A0A2C9WMV8
Vps55/LEPROT, and Enhancer of rudimentary: A0A2C9U158, A0A2C9U468, A0A2C9UD60, A0A2C9V9B9, A0A2C9W3F3
Mixed, incl. PIR2-like, helical domain, and Aurora kinase-like: MANES_S090300, A0A251J487, A0A251LC68, A0A2C9U3Y7, A0A2C9U9X1, A0A2C9UGU2, A0A2C9VA87, A0A2C9VHR7, A0A2C9VT82, A0A2C9WMQ2, A0A2C9WMV8
SOUL haem-binding protein, and Protein of unknown function DUF2358: MANES_S052200, A0A251KVH7, A0A2C9UJK1, A0A2C9UNF8, A0A2C9USR1, A0A2C9V8D9, A0A2C9V9G7, A0A2C9VCV5, A0A2C9VKF3, A0A2C9VN93, A0A2C9VPU4, A0A2C9VST7, A0A2C9W001
SOUL haem-binding protein: A0A2C9UJK1, A0A2C9USR1, A0A2C9V9G7, A0A2C9VCV5, A0A2C9VN93, A0A2C9VST7
Aurora kinase-like, and PIR2-like, helical domain: A0A2C9U3Y7, A0A2C9U9X1, A0A2C9VA87, A0A2C9VHR7, A0A2C9VT82, A0A2C9WMQ2
Rejection of pollen from other species, and SOUL haem-binding protein: MANES_S052200, A0A251KVH7, A0A2C9V8D9, A0A2C9VKF3, A0A2C9W001
Mixed, incl. Protein IN CHLOROPLAST ATPASE BIOGENESIS, and Beta-carotene isomerase D27-like, C-terminal: A0A2C9U8W3, A0A2C9URB7, A0A2C9UUG5, A0A2C9UZ99, A0A2C9V5V2, A0A2C9W9Q3, A0A2C9WRU6
Mixed, incl. Protein of unknown function DUF599, and Anaerobic respiration: MANES_S027900, A0A251L5M0, A0A2C9TZP4, A0A2C9U140, A0A2C9U4U8, A0A2C9U9H2, A0A2C9UA58, A0A2C9UA64, A0A2C9UB83, A0A2C9UEK6, A0A2C9UF72, A0A2C9UFH9, A0A2C9UN96, A0A2C9UQ08, A0A2C9UV55, A0A2C9V0J7, A0A2C9V6Q8, A0A2C9V7N2, A0A2C9VAN0, A0A2C9VC99, A0A2C9VEI8, A0A2C9VGE5, A0A2C9VNG1, A0A2C9VNK6, A0A2C9VPG3, A0A2C9VRI4, A0A2C9VZU2, A0A2C9W4S8, A0A2C9W5L9, A0A2C9W8L8, A0A2C9WAN6, A0A2C9WDB4
Mixed, incl. Anaerobic respiration, and delta(3)-delta(2)-enoyl-CoA isomerase activity: MANES_S027900, A0A2C9TZP4, A0A2C9UEK6, A0A2C9UFH9, A0A2C9UN96, A0A2C9UQ08, A0A2C9UV55, A0A2C9V0J7, A0A2C9V6Q8, A0A2C9VEI8, A0A2C9VNG1, A0A2C9VNK6, A0A2C9VRI4, A0A2C9VZU2, A0A2C9W5L9, A0A2C9WAN6
Anaerobic respiration, and delta(3)-delta(2)-enoyl-CoA isomerase activity: A0A2C9TZP4, A0A2C9UQ08, A0A2C9VEI8, A0A2C9VRI4, A0A2C9WAN6
aminoacyl-tRNA ligase activity: MANES_S027900, A0A2C9UN96, A0A2C9VNG1, A0A2C9VZU2, A0A2C9W5L9
Mixed, incl. Protein of unknown function DUF599, and Xanthosine biosynthetic process: A0A251L5M0, A0A2C9U4U8, A0A2C9U9H2, A0A2C9UA58, A0A2C9UA64, A0A2C9UB83, A0A2C9UF72, A0A2C9V7N2, A0A2C9VAN0, A0A2C9VGE5, A0A2C9VPG3, A0A2C9W4S8, A0A2C9W8L8, A0A2C9WDB4
Protein of unknown function DUF599: A0A2C9U4U8, A0A2C9U9H2, A0A2C9UA64, A0A2C9V7N2, A0A2C9VPG3
Mixed, incl. Xanthosine biosynthetic process, and Proline-rich nuclear receptor coactivator motif: A0A251L5M0, A0A2C9UA58, A0A2C9UB83, A0A2C9UF72, A0A2C9W4S8, A0A2C9W8L8
Yippee domain, and CTLH/CRA C-terminal to LisH motif domain: A0A251IXY8, A0A251J3Z4, A0A251JIM2, A0A251JXU8, A0A251K0Q9, A0A251KCW9, A0A251KY79, A0A251LGV0, A0A251M1W7, A0A2C9U2I9, A0A2C9U4W3, A0A2C9U505, A0A2C9UEZ6, A0A2C9UF18, A0A2C9UTG4, A0A2C9UVU3, A0A2C9UWM8, A0A2C9V970, A0A2C9V9F3, A0A2C9VG00, A0A2C9VG39, A0A2C9VK99, A0A2C9VMI3, A0A2C9VRK1, A0A2C9VSH6, A0A2C9VXV3, A0A2C9W5I3, A0A2C9W8F2, A0A2C9W9R8, A0A2C9WI37, A0A2C9WK36, A0A2C9WNU4
CTLH/CRA C-terminal to LisH motif domain, and Yippee domain: A0A251IXY8, A0A251J3Z4, A0A251JIM2, A0A251JXU8, A0A251K0Q9, A0A251KCW9, A0A251KY79, A0A251LGV0, A0A251M1W7, A0A2C9U2I9, A0A2C9U4W3, A0A2C9U505, A0A2C9UTG4, A0A2C9UVU3, A0A2C9UWM8, A0A2C9V970, A0A2C9V9F3, A0A2C9VG00, A0A2C9VK99, A0A2C9VMI3, A0A2C9VRK1, A0A2C9VXV3, A0A2C9W5I3, A0A2C9W8F2, A0A2C9WI37, A0A2C9WK36, A0A2C9WNU4
CTLH/CRA C-terminal to LisH motif domain, and Yippee domain: A0A251IXY8, A0A251J3Z4, A0A251JIM2, A0A251JXU8, A0A251K0Q9, A0A251KCW9, A0A251LGV0, A0A251M1W7, A0A2C9U2I9, A0A2C9U4W3, A0A2C9U505, A0A2C9UTG4, A0A2C9UVU3, A0A2C9UWM8, A0A2C9V970, A0A2C9V9F3, A0A2C9VK99, A0A2C9VMI3, A0A2C9VRK1, A0A2C9W5I3, A0A2C9W8F2, A0A2C9WI37
CTLH/CRA C-terminal to LisH motif domain, and Protein FAR-RED ELONGATED HYPOCOTYL 1: A0A251IXY8, A0A251J3Z4, A0A251JIM2, A0A251JXU8, A0A251K0Q9, A0A251LGV0, A0A2C9U2I9, A0A2C9U4W3, A0A2C9UTG4, A0A2C9UVU3, A0A2C9UWM8, A0A2C9V970, A0A2C9V9F3, A0A2C9VK99, A0A2C9VRK1, A0A2C9W5I3, A0A2C9WI37
